One subsystem of Gut microbiome atlas model msp_0371, a genome-scale metabolic model of unclassified Roseburia (metagenomic species pangenome msp_0371): 7 reactions.
The model file names no subsystems; reactions are grouped by the subsystem or pathway that their identifiers have in BiGG, VMH, KEGG or MetaCyc, so a group may be only a fragment of its pathway.

1. Butanoyl-CoA:orthophosphate butanoyltransferase, EC 2.3.1.19
   Phosphate + H+ + Butyryl-CoA <-> CoA + Butanoylphosphate  (cytosol)

2. ATP:butyrate 1-phosphotransferase, EC 2.7.2.7
   ADP + Butanoylphosphate -> ATP + H+ + Butyrate  (cytosol)

3. 4-Hydroxybutanoate:NAD+ oxidoreductase, EC 1.1.1.61
   NADH + H+ + 4-Oxobutanoate -> NAD + 4-Hydroxybutanoate  (cytosol)

4. acetyl-CoA: 4-hydroxybutanoate CoA transferase, EC 2.8.3.-
   Acetyl-CoA + 4-Hydroxybutanoate <-> Acetate + 4-Hydroxybutyryl-CoA  (cytosol)

5. 4-hydroxybutyryl-CoA dehydratase, EC 4.2.1.120
   4-Hydroxybutyryl-CoA <-> H2O + 3-Butenoyl-CoA  (cytosol)

6. Vinylacetyl-CoA delta3-delta2-isomerase, EC 5.3.3.3
   3-Butenoyl-CoA <-> Crotonyl-CoA  (cytosol)

7. (S,S)-Butane-2,3-diol:NAD+ oxidoreductase, EC 1.1.1.76
   NADH + H+ + ACTN -> NAD + (S,S)-2,3-Butanediol  (cytosol)

Subsystem: Butanoate metabolism